Pathway: Base excision repair - Bifidobacterium subtile
KEGG pathway bsue03410
Organism: Bifidobacterium subtile (Prokaryotes > Bacteria > Actinomycetota > Bifidobacterium)
Genes are placed on KEGG's reference pathway by orthology. The organism may not use every step.
Class: Genetic Information Processing > Replication and repair

Base excision repair (BER) is the predominant DNA damage repair pathway for the processing of small base lesions, derived from oxidation and alkylation damages. BER is normally defined as DNA repair initiated by lesion-specific DNA glycosylases and completed by either of the two sub-pathways: short-patch BER where only one nucleotide is replaced and long-patch BER where 2-13 nucleotides are replaced. Each sub-pathway of BER relies on the formation of protein complexes that assemble at the site of the DNA lesion and facilitate repair in a coordinated fashion. This process of complex formation appears to provide an increase in specificity and efficiency to the BER pathway, thereby facilitating the maintenance of genome integrity by preventing the accumulation of highly toxic repair intermediates.

Genes
* nth (BS3272_09555): endonuclease III [K10773; EC 3.2.2.-, 4.2.99.18]
* BS3272_04140: uracil-DNA glycosylase [K03648; EC 3.2.2.27]
* BS3272_07670: A/G-specific adenine glycosylase [K03575; EC 3.2.2.31]
* BS3272_10175: DNA-3-methyladenine glycosylase [K03652; EC 3.2.2.21]
* mutM (BS3272_03430): bifunctional DNA-formamidopyrimidine glycosylase/DNA-(apurinic or apyrimidinic site) lyase [K10563; EC 3.2.2.23, 4.2.99.18]
* BS3272_02970: endonuclease/exonuclease/phosphatase family protein [K01142; EC 3.1.11.2]
* polA (BS3272_06495): DNA polymerase I [K02335; EC 2.7.7.7]
* ligA (BS3272_04295): NAD-dependent DNA ligase LigA [K01972; EC 6.5.1.2]
